MapMan bin: Solute transport > channels > VIC superfamily > cyclic nucleotide-gated cation channel (CNGC)
Species: Vanilla planifolia
Database: MapMan bin assignment (PLAZA 5.0)
Identifier: 24.3.2.4
Parent bin: Solute transport > channels > VIC superfamily

Genes assigned to this bin (15):
- HPP92_019334
- HPP92_000918
- HPP92_015655
- HPP92_015149
- HPP92_012163
- HPP92_019374
- HPP92_014242
- HPP92_018532
- HPP92_004564
- HPP92_026503
- HPP92_000919
- HPP92_015664
- HPP92_009166
- HPP92_027720
- HPP92_017161
